DTDP-L-rhamnose biosynthesis in Knoellia aerolata DSM 18566

Class: Carbohydrate biosynthesis. Proteins placed by automatic annotation (unreviewed entries).

Other members. Genes: N801_17065 (A0A0A0K3L3)
